AGORA2 Prevotella melaninogenica D18, a genome-scale metabolic model of Prevotella melaninogenica D18: subsystems with one or two reactions
Reactions are grouped by the subsystem they have in other AGORA2 strains.

Aminobenzoate degradation
- 4-hydroxybenzoate + H+ <=> CO2 + Phenol in the cytoplasm. 4 hydroxybenzoate carboxy lyase phenol forming, encoded by HMPREF0660_RS07415 or WP_004360467.1.
- 4-nitrophenyl phosphate(2-) + H2O => H+ + phosphate + 4-Hydroxynitrobenzene, p-Nitrophenol in the cytoplasm. 4-Nitrophenyl phosphate phosphohydrolase (EC 3.1.3.1, 3.1.3.2, 3.1.3.41), encoded by HMPREF0660_RS05245 or WP_004359981.1.

Tropane, piperidine and pyridine alkaloid biosynthesis
- Acetyl-CoA + Pseudotropine <=> Acetylpseudotropine + CoA in the cytoplasm. acetyl-CoA:pseudotropine O-acetyltransferase, encoded by WP_004361107.1.
- Acyl coenzyme A + Pseudotropine <=> CoA + H+ + O-Acylpseudotropine in the cytoplasm. acyl-CoA:pseudotropine O-acyltransferase, encoded by WP_004361107.1.

Ether lipid metabolism
- Acyl coenzyme A + 1-Alkenylglycerophosphocholine <=> Choline plasmalogen + CoA + H+ in the cytoplasm. Acyl-CoA:1-O-alk-1-enyl-glycero-3-phosphocholine 2-O-acyltransferase, encoded by WP_004361399.1.

Atrazine degradation
- Biuret + H2O <=> Allophanate + Ammonium in the cytoplasm. biuret amidohydrolase, encoded by HMPREF0660_RS06535 or WP_004360296.1.
- Biuret + H2O + H+ <=> CO2 + Ammonium + Urea in the cytoplasm. Biuret amidohydrolase, encoded by WP_004360296.1 or HMPREF0660_RS06535.

Butanoate metabolism
- ATP + Butyrate <=> ADP + Butanoyl phosphate in the cytoplasm. Butyrate kinase, reversible (EC 2.7.2.7), encoded by WP_004361106.1 or HMPREF0660_RS10255.
- Butanoyl-CoA + phosphate <=> Butanoyl phosphate + CoA in the cytoplasm. Phosphate butyryltransferase (EC 2.3.1.19), encoded by HMPREF0660_RS10260.

C5-branched dibasic acid metabolism
- (3S)-Citryl-CoA <=> Acetyl-CoA + H+ + Oxaloacetate in the cytoplasm. (3S)-citryl-CoA oxaloacetate-lyase (acetyl-CoA-forming), encoded by WP_004359823.1 or HMPREF0660_RS01305.

Toluene degradation
- 4-Methylmuconolactone <=> 3-Methylmuconolactone in the cytoplasm. 4-Carboxymethyl-4-methylbut-2-en-1,4-olide methylmutase, encoded by WP_004358933.1.

Nicotine degradation
- 2,3-Dimethylmalate <=> Propionate + Pyruvate in the cytoplasm. 2,3-Dimethylmalate pyruvate-lyase, encoded by WP_004361359.1.

Methane metabolism
- alpha,beta-Dihydroxyethyl-ThDP + formaldehyde <=> glycerone + H+ + Thiamine diphosphate in the cytoplasm. alpha,beta-Dihydroxyethyl-TPP:formaldehyde glycolaldehydetransferase, encoded by WP_004360719.1.
- formaldehyde + D-xylulose 5-phosphate(2-) <=> glycerone + Glyceraldehyde 3-phosphate in the cytoplasm. D-Xylulose-5-phosphate:formaldehyde glycolaldehydetransferase, encoded by WP_004360719.1.

tRNA Charging
- ATP + L-glutamate + tRNA (Glu) => AMP + L-Glutamyl-tRNA(Glu) + Diphosphate in the cytoplasm. Glutamyl-tRNA synthetase (EC 6.1.1.17), encoded by HMPREF0660_RS11680.

Geraniol degradation
- H2O + NAD+ + trans-Citral <=> Geranic acid + 2 H+ + NADH in the cytoplasm. geranial:NAD+ oxidoreductase, encoded by WP_004360695.1 or HMPREF0660_RS08415.
- 3-Hydroxy-3-(4-methylpent-3-en-1-yl)glutaryl-CoA <=> 7-Methyl-3-oxo-6-octenoyl-CoA + Acetate in the cytoplasm. 3-hydroxy-3-(4-methylpent-3-en-1-yl)glutaryl-CoA acetate-lyase, encoded by WP_004359960.1 or HMPREF0660_RS05175.

Tetrahydrobiopterin metabolism
- GTP + H2O => 7,8-dihydroneopterin 3-triphosphate(4-) + Formate + H+ in the cytoplasm. GTP Cyclohydrolase I (EC 3.5.4.16), encoded by 575612.3.1469_1.peg.

Nitrogen metabolism
- H2O + NAD+ + Ammonium <=> 2 H+ + Hydroxylamine + NADH in the cytoplasm. NADH:hydroxylamine oxidoreductase, encoded by HMPREF0660_RS03425 or WP_004359482.1.

Glycosphingolipid metabolism
- gibberellin A1(1-) + H2O => GA2 + D-Galactose in the cytoplasm. Beta-Galactosidase (EC 3.2.1.23), encoded by WP_004359336.1 or WP_036886509.1 or HMPREF0660_RS07975 or HMPREF0660_RS02890 or WP_036886581.1 or HMPREF0660_RS08935 or HMPREF0660_RS11645.

Arachidonic acid metabolism
- 5(S)-HPETE(1-) + 2 Reduced glutathione => 5(S)-HETE + Oxidized glutathione + H2O in the cytoplasm. Glutathione Peroxidase (EC 1.11.1.9), encoded by HMPREF0660_RS10960 or WP_036885732.1 or WP_004359516.1 or WP_004361303.1.

Bile acid synthesis
- 3a,7a-Dihydroxy-5b-24-oxocholestanoyl-CoA + CoA => chenodeoxycholoyl coenzyme a + Propanoyl-CoA in the cytoplasm. Propanoyl Coenzyme A C-Acyltransferase cytosolic, encoded by WP_004360336.1 or HMPREF0660_RS06735 or HMPREF0660_RS06070.

Taurine and hypotaurine metabolism
- L-cysteate(1-) + H+ => CO2 + Taurine in the cytoplasm. 3-Sulfoalanine Carboxy-Lyase (EC 4.1.1.15, 4.1.1.29), encoded by WP_004358770.1.

Histone phosphorylation
- Protein serine <=> [Protein]-D-serine in the cytoplasm. [Protein]-L-serine epimerase, encoded by HMPREF0660_RS01845 or WP_004359088.1.
- ATP + Protein histidine => ADP + H+ + Protein N-pros-phosphohistidine in the cytoplasm. ATP:protein-L-histidine N(pi)-phosphotransferase, encoded by WP_004361642.1 or HMPREF0660_RS12455.

Limonene and pinene degradation
- cis-2-Methyl-5-isopropylhexa-2,5-dienal + H2O + NAD+ <=> cis-2-Methyl-5-isopropylhexa-2,5-dienoic acid + 2 H+ + NADH in the cytoplasm. cis-2-Methyl-5-isopropylhexa-2,5-dienal dehydrogenase, encoded by WP_004360695.1 or HMPREF0660_RS08415.
- H2O + NAD+ + trans-2-Methyl-5-isopropylhexa-2,5-dienal <=> 2 H+ + NADH + trans-2-Methyl-5-isopropylhexa-2,5-dienoic acid in the cytoplasm. trans-2-Methyl-5-isopropylhexa-2,5-dienal dehydrogenase, encoded by WP_004360695.1 or HMPREF0660_RS08415.

O-glycan degradation
- GT1b + H2O => N-acetylneuraminate + GD1b in the cytoplasm. Sialidase, Cytosol (Neu2), encoded by HMPREF0660_RS04295 or WP_004359707.1.

Unassigned
- H+ + Oxaloacetate => CO2 + Pyruvate in the cytoplasm. Oxaloacetate Decarboxylase (EC 1.1.1.38, 1.1.1.40, 4.1.1.-, 4.1.1.3), encoded by HMPREF0660_RS03970.
- ATP + D-glycerate => 3-Phospho-D-glycerate + ADP + H+ in the cytoplasm. ATP:(R)-Glycerate 3-Phosphotransferase Ec:2.7.1.31, encoded by HMPREF0660_RS10130 or WP_004361019.1 or HMPREF0660_RS09865.

Cyanoamino acid metabolism
- (Z)-Phenylacetaldehyde oxime <=> Benzyl cyanide + H2O in the cytoplasm. (Z)-phenylacetaldehyde-oxime hydro-lyase, encoded by HMPREF0660_RS07925.

Oxidative phosphorylation
- H2O + Diphosphate => H+ + 2 phosphate in the cytoplasm. Inorganic Diphosphatase (EC 3.6.1.1), no gene assigned.
- H2O + triphosphate(5-) => H+ + phosphate + Diphosphate in the cytoplasm. Inorganic Triphosphatase (EC 3.6.1.25), no gene assigned.

Heme synthesis
- 3 O2 + 2 Protoporphyrinogen IX => 6 H2O + 2 Protoporphyrin in the cytoplasm. protoporphyrin hydrolase (EC 1.3.3.4), encoded by HMPREF0660_RS00315.

Isoquinoline alkaloid biosynthesis
- 1,2-Dehydroreticulinium + NADPH <=> NADP+ + (R)-Reticuline in the cytoplasm. (R)-reticuline:NADP+ oxidoreductase, encoded by WP_004360245.1.
- S-Adenosyl-L-methionine + Phospholipid olefinic fatty acid <=> S-Adenosyl-L-homocysteine + H+ + Phospholipid methylene fatty acid in the cytoplasm. S-Adenosyl-L-methionine:unsaturated-phospholipid methyltransferase, encoded by HMPREF0660_RS04815.

D-Arginine and D-ornithine metabolism
- 2,4-Diaminopentanoate + H2O + NAD+ <=> 2-Amino-4-oxopentanoate + H+ + NADH + Ammonium in the cytoplasm. D-threo-2,4-diaminopentanoate:NAD+ oxidoreductase (deaminating), encoded by WP_004360740.1.
- 2,4-Diaminopentanoate + H2O + NADP+ <=> 2-Amino-4-oxopentanoate + H+ + NADPH + Ammonium in the cytoplasm. D-threo-2,4-diaminopentanoate:NADP+ oxidoreductase(phosphorylating), encoded by WP_004360740.1.

ROS detoxification
- Hydrogen peroxide + Reduced thioredoxin => 2 H2O + Oxidized thioredoxin in the cytoplasm. hydrogen peroxide reductase (thioredoxin) (EC 1.11.1.7), encoded by HMPREF0660_RS10235 or WP_036886849.1 or WP_004359044.1 or HMPREF0660_RS07405.

CoA catabolism
- N-[(R)-pantothenoyl]-L-cysteinate + ATP <=> N-((R)-4-Phosphopantothenoyl)-L-cysteine + ADP + H+ in the cytoplasm. ATP:Pantothenate 4-Phosphotransferase (EC 2.7.1.33), encoded by WP_004359519.1.